MapMan bin: Protein modification > glycosylation > N-linked glycosylation
Species: Populus trichocarpa
Database: MapMan bin assignment (PLAZA 5.0)
Identifier: 18.1.1
Parent bin: Protein modification > glycosylation
Child terms with annotated genes: Protein modification > glycosylation > N-linked glycosylation > dolichol-phosphate biosynthesis (7); Protein modification > glycosylation > N-linked glycosylation > DPMS dolichol-phosphate-mannose synthase complex (5); Protein modification > glycosylation > N-linked glycosylation > dolichol-phosphate-glucose synthase (ALG5) (2); Protein modification > glycosylation > N-linked glycosylation > dolichol-phosphate-linked oligosaccharide precursor assembly (20); Protein modification > glycosylation > N-linked glycosylation > oligosaccharyl transferase (OST) complex (17); Protein modification > glycosylation > N-linked glycosylation > complex N-glycan maturation (21); Protein modification > glycosylation > N-linked glycosylation > paucimannosidic N-glycan formation (5)

Protein modification > glycosylation > N-linked glycosylation > dolichol-phosphate biosynthesis (7):
LOC7463988, LOC112326446, LOC7478535, LOC7469983, LOC7477843, LOC7468564, LOC7491163

Protein modification > glycosylation > N-linked glycosylation > DPMS dolichol-phosphate-mannose synthase complex (5):
LOC18094131, LOC7471159, LOC7485637, LOC7496860, Potri.003G095701

Protein modification > glycosylation > N-linked glycosylation > dolichol-phosphate-glucose synthase (ALG5) (2):
- LOC7487956 (uncharacterized LOC7487956)
- LOC7489572 (uncharacterized LOC7489572)

Protein modification > glycosylation > N-linked glycosylation > dolichol-phosphate-linked oligosaccharide precursor assembly (20):
LOC18105112 Potri.002G170700 LOC7483803 LOC18098809 LOC7477422 LOC7457948 LOC18095521 LOC18099501 LOC7496109 LOC7455950 LOC7454543 LOC18094023 Potri.001G393000 Potri.015G093000 LOC7473871 LOC7458952 LOC18099975 LOC18097008 LOC7472343 LOC7496816

Protein modification > glycosylation > N-linked glycosylation > oligosaccharyl transferase (OST) complex (17):
- LOC18094121 (dolichyl-diphosphooligosaccharide--protein glycosyltransferase subunit DAD1)
- LOC18099317 (dolichyl-diphosphooligosaccharide--protein glycosyltransferase 48 kDa subunit)
- LOC18102729 (dolichyl-diphosphooligosaccharide--protein glycosyltransferase subunit 4A)
- LOC18105627 (dolichyl-diphosphooligosaccharide--protein glycosyltransferase subunit STT3B)
- LOC7454040 (dolichyl-diphosphooligosaccharide--protein glycosyltransferase subunit STT3B)
- LOC7456096 (dolichyl-diphosphooligosaccharide--protein glycosyltransferase subunit DAD1)
- LOC7457933 (dolichyl-diphosphooligosaccharide--protein glycosyltransferase subunit 4A)
- LOC7461551 (dolichyl-diphosphooligosaccharide--protein glycosyltransferase subunit STT3A)
- LOC7463436 (dolichyl-diphosphooligosaccharide--protein glycosyltransferase subunit 1B)
- LOC7469815 (dolichyl-diphosphooligosaccharide--protein glycosyltransferase subunit 4A)
- LOC7474556 (dolichyl-diphosphooligosaccharide--protein glycosyltransferase subunit 1A)
- LOC7476927 (dolichyl-diphosphooligosaccharide--protein glycosyltransferase subunit 2)
- LOC7478008 (dolichyl-diphosphooligosaccharide--protein glycosyltransferase 48 kDa subunit)
- LOC7479744 (dolichyl-diphosphooligosaccharide--protein glycosyltransferase subunit 2)
- LOC7479880 (dolichyl-diphosphooligosaccharide--protein glycosyltransferase subunit 1B)
- LOC7485433 (probable dolichyl-diphosphooligosaccharide--protein glycosyltransferase subunit 3B)
- LOC7485655 (dolichyl-diphosphooligosaccharide--protein glycosyltransferase subunit 1A)

Protein modification > glycosylation > N-linked glycosylation > complex N-glycan maturation (21):
LOC18095306, LOC18098157, LOC18104441, LOC7456009, LOC7457535, LOC7457685, LOC7460692, LOC7463563, LOC7467417, LOC7474891, LOC7477030, LOC7479164, LOC7482359, LOC7485076, LOC7490181, LOC7490491, LOC7492936, LOC7495932, LOC7497790, Potri.008G117400, Potri.013G060332

Protein modification > glycosylation > N-linked glycosylation > paucimannosidic N-glycan formation (5):
- LOC127905695 (beta-hexosaminidase 1-like)
- LOC18095014 (beta-hexosaminidase 2)
- LOC18095016 (beta-hexosaminidase 2)
- LOC7458608 (beta-hexosaminidase 1)
- LOC7462126 (beta-hexosaminidase 3)
